Porphyrin and chlorophyll metabolism in Schizosaccharomyces pombe
Subsystem of ecModel (Yeast-Species-GEMs, ec_Schizosaccharomyces_pombe_GEM), a genome-scale metabolic model of Schizosaccharomyces pombe. It holds 14 reactions and 13 genes.

1. 5-aminolevulinate synthase (No1)
   H+ [mitochondrion] + L-glycine [mitochondrion] + succinyl-CoA [mitochondrion] + 0.00042215 prot_O14092 [cytoplasm] => 5-aminolevulinate [mitochondrion] + CO2 [mitochondrion] + CoA [mitochondrion]
   Genes: HEM1

2. glutamyl-tRNA synthetase (No1)
   ATP + L-glutamate + tRNA(Glu) + 0.00019984 prot_O13775 => AMP + diphosphate + Glu-tRNA(Glu)  (cytoplasm)
   Genes: GUS1

3. glutamyl-tRNA synthetase (No1)
   ATP [mitochondrion] + L-glutamate [mitochondrion] + tRNA(Glu) [mitochondrion] + 0.00019984 prot_Q9HDX9 [cytoplasm] => AMP [mitochondrion] + diphosphate [mitochondrion] + Glu-tRNA(Glu) [mitochondrion]
   Genes: MSE1

4. porphobilinogen synthase (No1)
   2 5-aminolevulinate + 1.7253e-05 prot_P78974 => H+ + 2 H2O + porphobilinogen  (cytoplasm)
   Genes: HEM2

5. hydroxymethylbilane synthase (No1)
   H2O + 4 porphobilinogen + 0.0044444 prot_Q09899 => 4 ammonium + preuroporphyrinogen  (cytoplasm)
   Genes: HEM3

6. uroporphyrinogen-III synthase (No1)
   preuroporphyrinogen + 3.1211e-07 prot_P87214 => H2O + uroporphyrinogen III  (cytoplasm)
   Genes: HEM4

7. uroporphyrinogen decarboxylase (uroporphyrinogen III) (No1)
   4 H+ + uroporphyrinogen III + 0.00087627 prot_Q9USJ5 => 4 CO2 + coproporphyrinogen III  (cytoplasm)
   Genes: HEM12

8. coproporphyrinogen oxidase (O2 required) (No1)
   coproporphyrinogen III + 2 H+ + oxygen + 0.01634 prot_Q9UTE2 => 2 CO2 + 2 H2O + protoporphyrinogen  (cytoplasm)
   Genes: HEM13

9. uroporphyrinogen methyltransferase (No1)
   2 S-adenosyl-L-methionine + uroporphyrinogen III + 7.3099e-06 prot_O74468 => H+ + precorrin-2 + 2 S-adenosyl-L-homocysteine  (cytoplasm)
   Genes: MET1

10. sirohydrochlorin dehydrogenase (No1)
   NAD + precorrin-2 + 1.2022e-05 prot_O14172 => H+ + NADH + sirohydrochlorin  (cytoplasm)
   Genes: MET8

11. sirohydrochlorin ferrochetalase (No1)
   iron(2+) + sirohydrochlorin + 1.2022e-05 prot_O14172 => 3 H+ + siroheme  (cytoplasm)
   Genes: MET8

12. protoporphyrinogen oxidase (No1)
   3 oxygen [mitochondrion] + 2 protoporphyrinogen [mitochondrion] + 4.6296e-05 prot_Q10062 [cytoplasm] => 6 H2O [mitochondrion] + 2 protoporphyrin [mitochondrion]
   Genes: HEM14

13. ferrochelatase (No1)
   iron(2+) [mitochondrion] + protoporphyrin [mitochondrion] + 0.00092593 prot_O59786 [cytoplasm] => ferroheme b [mitochondrion] + 2 H+ [mitochondrion]
   Genes: HEM15

14. Heme O synthase (No1)
   farnesyl diphosphate [mitochondrion] + ferroheme b [mitochondrion] + H2O [mitochondrion] + 8.4175e-05 prot_Q9Y7Y4 [cytoplasm] => diphosphate [mitochondrion] + heme o [mitochondrion]
   Genes: COX10